A KEGG organism pathway
Organism: Acyrthosiphon pisum (pea aphid) (Eukaryotes > Animals > Insects > other Insecta)
Projected from a reference pathway through KEGG orthologs, so not all of it need apply to this organism.

## Interactions and regulation (reference wiring, genes placed by orthology)
* Key: -> activation, -| inhibition, => induced expression, =| repressed expression, --- binding, -+- dissociation, ..> indirect effect, -/- lost interaction, ... state change.
* Ctu1 -> Ctu2
* Nfs1 -> Uba4
* Urm1 -> Uba4
* Mocs2B --- Uba4

## Genes
* Nfs1 (100167174): cysteine desulfurase, mitochondrial [K04487; EC 2.8.1.7]
* Urm1 (100166110): ubiquitin-related modifier 1 [K12161]
* Uba4 (100167938): adenylyltransferase and sulfurtransferase MOCS3 [K11996; EC 2.7.7.80, 2.8.1.11]
* Ctu1 (100165789): cytoplasmic tRNA 2-thiolation protein 1 [K14168; EC 2.7.7.-]
* Ctu2 (100163580): cytoplasmic tRNA 2-thiolation protein 2-B isoform X1 [K14169]
* Mocs2B (100162443): molybdopterin synthase catalytic subunit 1 [K03635; EC 2.8.1.12]

The pathway described above: Sulfur relay system - Acyrthosiphon pisum (pea aphid)
KEGG pathway api04122
Class: Genetic Information Processing > Folding, sorting and degradation

Ubiquitin and ubiquitin-like proteins (Ubls) are signalling messengers that control many cellular functions, such as cell proliferation, apoptosis, and DNA repair. It is suggested that Ub-protein modification evolved from prokaryotic sulfurtransfer systems. Molybdenum cofactor (Moco) and thiamin are sulfur-containing cofactors whose biosynthesis includes a key sulfur transfer step that uses unique sulfur carrier proteins, MoaD and ThiS. Ubiquitin, MoaD, and ThiS are all structurally related proteins whose C-termini are activated through adenylation by homologous E1-like enzymes. s2T biosynthesis may share similar chemistry with Moco and thiamin synthesis. In Saccharomyces cerevisiae, Urm1 and Uba4 function as part of a ubl protein conjugation system, though they have sequence homology to bacterial sulfur-transfer enzymes and the ability to function in sulfur transfer.
